Organism: Cellulomonas composti. Proteins placed by automatic annotation (unreviewed entries).

Member: D-alanine--D-alanine ligase (EC 6.3.2.4). Genes: ddl (CCO02nite_17730, A0A511JAU7), ddlA (CCO02nite_27990, A0A511JDS0)
  2 D-alanine + ATP = D-alanyl-D-alanine + ADP + phosphate + H(+) [RHEA:11224]
Member: UDP-N-acetylmuramate dehydrogenase (EC 1.3.1.98). Genes: murB (CCO02nite_28930, A0A511JE27)
  UDP-N-acetyl-alpha-D-muramate + NADP(+) = UDP-N-acetyl-3-O-(1-carboxyvinyl)-alpha-D-glucosamine + NADPH + H(+) [RHEA:12248]
Member: glutamate racemase (EC 5.1.1.3). Genes: murI (CCO02nite_14180, A0A511J9U5)
  L-glutamate = D-glutamate [RHEA:12813]
Member: UDP-N-acetylmuramoyl-L-alanine--D-glutamate ligase (EC 6.3.2.9). Genes: murD (CCO02nite_09000, A0A511J8B8)
  UDP-N-acetyl-alpha-D-muramoyl-L-alanine + D-glutamate + ATP = UDP-N-acetyl-alpha-D-muramoyl-L-alanyl-D-glutamate + ADP + phosphate + H(+) [RHEA:16429]
Member: UDP-N-acetylglucosamine 1-carboxyvinyltransferase (EC 2.5.1.7). Genes: murA (CCO02nite_17770, A0A511JBD9)
  phosphoenolpyruvate + UDP-N-acetyl-alpha-D-glucosamine = UDP-N-acetyl-3-O-(1-carboxyvinyl)-alpha-D-glucosamine + phosphate [RHEA:18681]
Member: UDP-N-acetylmuramate--L-alanine ligase (EC 6.3.2.8); undecaprenyldiphospho-muramoylpentapeptide beta-N-acetylglucosaminyltransferase (EC 2.4.1.227). Genes: murG (CCO02nite_08980, A0A511J8B3)
  UDP-N-acetyl-alpha-D-muramate + L-alanine + ATP = UDP-N-acetyl-alpha-D-muramoyl-L-alanine + ADP + phosphate + H(+) [RHEA:23372]
  di-trans,octa-cis-undecaprenyl diphospho-N-acetyl-alpha-D-muramoyl-L-alanyl-D-glutamyl-meso-2,6-diaminopimeloyl-D-alanyl-D-alanine + UDP-N-acetyl-alpha-D-glucosamine = di-trans,octa-cis-undecaprenyl diphospho-[N-acetyl-alpha-D-glucosaminyl-(1->4)]-N-acetyl-alpha-D-muramoyl-L-alanyl-D-glutamyl-meso-2,6-diaminopimeloyl-D-alanyl-D-alanine + UDP + H(+) [RHEA:31227]
Member: UDP-N-acetylmuramoyl-tripeptide--D-alanyl-D-alanine ligase (EC 6.3.2.10). Genes: murF (CCO02nite_09020, A0A511J8E8)
  D-alanyl-D-alanine + UDP-N-acetyl-alpha-D-muramoyl-L-alanyl-gamma-D-glutamyl-meso-2,6-diaminopimelate + ATP = UDP-N-acetyl-alpha-D-muramoyl-L-alanyl-gamma-D-glutamyl-meso-2,6-diaminopimeloyl-D-alanyl-D-alanine + ADP + phosphate + H(+) [RHEA:28374]
Member: phospho-N-acetylmuramoyl-pentapeptide-transferase (EC 2.7.8.13). Genes: mraY (CCO02nite_09010, A0A511J962)
  UDP-N-acetyl-alpha-D-muramoyl-L-alanyl-gamma-D-glutamyl-meso-2,6-diaminopimeloyl-D-alanyl-D-alanine + di-trans,octa-cis-undecaprenyl phosphate = di-trans,octa-cis-undecaprenyl diphospho-N-acetyl-alpha-D-muramoyl-L-alanyl-D-glutamyl-meso-2,6-diaminopimeloyl-D-alanyl-D-alanine + UMP [RHEA:28386]
Other members. Genes: CCO02nite_06360 (A0A511J7L8), murE (CCO02nite_09030, A0A511J8C3)

Pathway: peptidoglycan biosynthesis (cell wall biogenesis) in Cellulomonas composti.
